Biotin biosynthesis in Thermogemmata fonticola

Class: Cofactor biosynthesis. Proteins placed by automatic annotation (unreviewed entries).

Sub-pathway: 7,8-diaminononanoate from 8-amino-7-oxononanoate (SAM route)
Step 1 of 1: adenosylmethionine--8-amino-7-oxononanoate transaminase (EC 2.6.1.62). Genes: bioA (H0921_06740, A0A7V8VD56)
  (8S)-8-amino-7-oxononanoate + S-adenosyl-L-methionine = S-adenosyl-4-methylsulfanyl-2-oxobutanoate + (7R,8S)-7,8-diammoniononanoate [RHEA:16861]

Sub-pathway: biotin from 7,8-diaminononanoate
Step 2 of 2: biotin synthase (EC 2.8.1.6). Genes: bioB (H0921_06750, A0A7V9AB55)
  (4R,5S)-dethiobiotin + (sulfur carrier)-SH + 2 reduced [2Fe-2S]-[ferredoxin] + 2 S-adenosyl-L-methionine = (sulfur carrier)-H + biotin + 2 5'-deoxyadenosine + 2 L-methionine + 2 oxidized [2Fe-2S]-[ferredoxin] [RHEA:22060]
